Urea degradation in Tepidimonas alkaliphilus

Class: Nitrogen metabolism. Proteins placed by automatic annotation (unreviewed entries).

Sub-pathway: CO(2) and NH(3) from urea (urease route)
Step 1 of 1: urease (EC 3.5.1.5). Genes: ureB1 (Talka_00037, A0A554WCQ9), ureA (Talka_00039, A0A554WCR2), ureC1 (Talka_00036, A0A554WCR5)
  urea + 2 H2O + H(+) = hydrogencarbonate + 2 NH4(+) [RHEA:20557]
